Target: Clasp2
Organism: Rattus norvegicus (translated from human by orthology)
Identifier: Q99JD4
Protein name: CLIP-associating protein 2

Regulation collected from pathway and interaction resources:
- Phosphorylation at Ser1005 by Cdk1 [PhosphoSite]
- Phosphorylation at Ser1021 by Cdk1 [PhosphoSite]